Organism: Paraphotobacterium marinum. Proteins placed by automatic annotation (unreviewed entries).

Member: anhydro-N-acetylmuramic acid kinase (EC 2.7.1.170). Genes: anmK (CF386_10685, A0A220VGM3)
  1,6-anhydro-N-acetyl-beta-muramate + ATP + H2O = N-acetyl-D-muramate 6-phosphate + ADP + H(+) [RHEA:24952]
Member: N-acetylmuramic acid 6-phosphate etherase (EC 4.2.1.126). Genes: murQ (CF386_07730, A0A220VF23)
  N-acetyl-D-muramate 6-phosphate + H2O = N-acetyl-D-glucosamine 6-phosphate + (R)-lactate [RHEA:26410]

Pathway: 1,6-anhydro-N-acetylmuramate degradation (amino-sugar metabolism) in Paraphotobacterium marinum.
